Pavir.2NG242800 targets (part 7 of 7)
Panicum virgatum, PlantRegMap

Genes with the motif in their promoter, continued:
Pavir.9KG652400, Pavir.6KG191400, Pavir.3KG376400, Pavir.J413300, Pavir.1NG541500, Pavir.3KG568000, Pavir.2NG340900, Pavir.9NG156400, Pavir.1NG565400, Pavir.1NG439600, Pavir.1NG512200, Pavir.4KG185800, Pavir.J490100, Pavir.7NG223100, Pavir.3KG055600, Pavir.1NG440700, Pavir.5NG642600, Pavir.J543300, Pavir.2NG646100, Pavir.9NG833400, Pavir.4KG118800, Pavir.J434900, Pavir.7NG149100, Pavir.5NG387900, Pavir.J520400,
Pavir.J304500, Pavir.7NG039200, Pavir.6NG273800, Pavir.2KG101900, Pavir.3KG543900, Pavir.6KG067500, Pavir.5KG442000, Pavir.6NG103600, Pavir.8KG325700, Pavir.2KG509700, Pavir.8KG247800, Pavir.5KG412300, Pavir.9KG575200, Pavir.7NG272500, Pavir.1NG553700, Pavir.8KG280200, Pavir.6NG278100, Pavir.2KG209900, Pavir.6NG372000, Pavir.1NG143400, Pavir.J460600, Pavir.5NG070500, Pavir.2KG118200, Pavir.3KG075100, Pavir.3KG289200,
Pavir.2NG075000, Pavir.7NG013600, Pavir.8KG239600, Pavir.9NG676800, Pavir.8KG186700, Pavir.5KG326500, Pavir.7NG093300, Pavir.3KG413500, Pavir.9KG093800, Pavir.1KG460200, Pavir.7NG296100, Pavir.9KG083800, Pavir.5NG511200, Pavir.9KG155600, Pavir.2KG375900, Pavir.9NG359200, Pavir.3KG445600, Pavir.5KG701500, Pavir.5KG011400, Pavir.3KG477400, Pavir.9KG343000, Pavir.5NG136700, Pavir.7KG065300, Pavir.9NG083100, Pavir.7KG350400,
Pavir.9NG575200, Pavir.9KG533800, Pavir.7NG032200, Pavir.1KG244600, Pavir.2NG137900, Pavir.5NG562200, Pavir.2NG500600, Pavir.2KG323500, Pavir.2KG262500, Pavir.3NG083000, Pavir.2NG580600, Pavir.7KG412700, Pavir.2KG132500, Pavir.8NG273800, Pavir.7NG255200, Pavir.7KG228100, Pavir.5KG623200, Pavir.3KG197800, Pavir.8NG225000, Pavir.3NG067200, Pavir.9NG267800, Pavir.4KG277900, Pavir.8KG018700, Pavir.3KG396600, Pavir.J199800,
Pavir.J266300, Pavir.6NG284000, Pavir.9KG004500, Pavir.4KG017000, Pavir.4KG216800, Pavir.4NG074400, Pavir.7KG275900, Pavir.5NG416000, Pavir.6NG020300, Pavir.6NG134200, Pavir.8NG139600, Pavir.6KG309300, Pavir.5KG001000, Pavir.5NG566400, Pavir.J063700, Pavir.2NG226000, Pavir.5KG572000, Pavir.3NG028800, Pavir.4NG103300, Pavir.2KG375800, Pavir.J492000, Pavir.9KG000600, Pavir.2KG408700, Pavir.8NG108300, Pavir.3KG214300,
Pavir.J453100, Pavir.2NG644000, Pavir.5NG085200, Pavir.1NG550700, Pavir.9KG647500, Pavir.7KG085300, Pavir.6NG223200, Pavir.9NG016100, Pavir.2NG009300, Pavir.1KG167100, Pavir.8NG326900, Pavir.5NG267200, Pavir.2NG584800, Pavir.5NG377100, Pavir.5KG432800, Pavir.9KG326000, Pavir.1NG041900, Pavir.6KG293900, Pavir.1KG103600, Pavir.5NG593500, Pavir.6KG374500, Pavir.2KG054100, Pavir.7KG036700, Pavir.1KG529300, Pavir.6KG182500,
Pavir.9NG278500, Pavir.5KG067000, Pavir.5NG114500, Pavir.9NG646900, Pavir.5KG739300, Pavir.9NG751900, Pavir.7NG226900, Pavir.4KG310200, Pavir.1NG416600, Pavir.5NG381700, Pavir.6KG279600, Pavir.J593800, Pavir.3KG182300, Pavir.3KG559600, Pavir.4KG408100, Pavir.9KG447000, Pavir.8NG094100, Pavir.9KG173700, Pavir.7KG203300, Pavir.5NG421200, Pavir.5KG478200, Pavir.1NG027400, Pavir.5NG503700, Pavir.9NG185900, Pavir.7KG416100,
Pavir.2KG399700, Pavir.9NG678200, Pavir.3KG369800, Pavir.2NG618800, Pavir.4NG097600, Pavir.6KG099900, Pavir.J709800, Pavir.1KG196700, Pavir.6NG109700, Pavir.5KG045200, Pavir.9NG341000, Pavir.2KG091500, Pavir.9KG439500, Pavir.2KG139700, Pavir.9NG123700, Pavir.2NG521200, Pavir.8NG209100, Pavir.4KG007300, Pavir.2NG626300, Pavir.4KG253900, Pavir.1KG028000, Pavir.J679200, Pavir.1NG322800, Pavir.J488000, Pavir.2KG330900,
Pavir.9NG511900, Pavir.3NG054300, Pavir.7NG274100, Pavir.9NG731200, Pavir.7KG152100, Pavir.8KG025700, Pavir.9NG231600, Pavir.3NG013500, Pavir.4NG054400, Pavir.8KG307200, Pavir.J336900, Pavir.2NG330400, Pavir.2KG494100, Pavir.6NG314300, Pavir.4NG277100, Pavir.9KG017700, Pavir.9KG057100, Pavir.1NG217100, Pavir.8KG260900, Pavir.1NG469000, Pavir.7NG171000, Pavir.2KG590300, Pavir.6KG296100, Pavir.J572400, Pavir.9KG132300,
Pavir.1KG283500, Pavir.6KG124500, Pavir.9NG616200, Pavir.5KG384200, Pavir.5KG627600, Pavir.2NG080600, Pavir.3KG566400, Pavir.6KG070200, Pavir.7NG366400, Pavir.2NG070900, Pavir.J104700, Pavir.2NG579700, Pavir.5KG236900, Pavir.9NG618700, Pavir.2NG535500, Pavir.6KG326800, Pavir.5KG464500, Pavir.4NG254300, Pavir.9NG002300, Pavir.9NG642700, Pavir.6KG312000, Pavir.9NG113700, Pavir.4NG162700, Pavir.3KG526000, Pavir.4NG055800,
Pavir.1NG555000, Pavir.5KG456200, Pavir.4KG005300, Pavir.8NG025700, Pavir.9KG582800, Pavir.4KG320600, Pavir.7NG007200, Pavir.5KG098700, Pavir.5KG109700, Pavir.6KG149100, Pavir.5NG313100, Pavir.J347200, Pavir.3KG541700, Pavir.1KG071700, Pavir.1NG262400, Pavir.6NG196700, Pavir.6NG302000, Pavir.4KG081400, Pavir.2KG048300, Pavir.7NG200600, Pavir.8NG030700, Pavir.6NG041700, Pavir.5KG275700, Pavir.7NG288800, Pavir.3KG534900,
Pavir.J567000, Pavir.3KG168600, Pavir.4NG207600, Pavir.5KG530200, Pavir.6NG359200, Pavir.6KG142500, Pavir.1NG439300, Pavir.1NG105200, Pavir.1NG428000, Pavir.5KG304100, Pavir.3NG077000, Pavir.1NG495000, Pavir.2NG451900, Pavir.6NG063300, Pavir.9KG225900, Pavir.7NG111600, Pavir.5NG078900, Pavir.J038100, Pavir.3NG271100, Pavir.4KG031700, Pavir.6KG038200, Pavir.2KG161000, Pavir.4NG255900, Pavir.7KG316700, Pavir.2KG595600,
Pavir.6KG403000, Pavir.5KG089600, Pavir.6NG231300, Pavir.2KG537500, Pavir.5KG562800, Pavir.9KG206300, Pavir.7KG079500, Pavir.2NG544700, Pavir.2NG529800, Pavir.3KG245500, Pavir.7KG095000, Pavir.9KG053200, Pavir.3NG131000, Pavir.1KG199200, Pavir.6KG246000, Pavir.9KG267000, Pavir.2KG210700, Pavir.1NG008700, Pavir.7NG260400, Pavir.7KG261100, Pavir.2NG567900, Pavir.9KG393300, Pavir.6KG088500, Pavir.2NG070500, Pavir.7NG226200,
Pavir.9KG223500, Pavir.9NG602000, Pavir.9NG731100, Pavir.9NG306900, Pavir.7NG343200, Pavir.J730700, Pavir.1KG259500, Pavir.1NG467200, Pavir.9KG125900, Pavir.6KG223900, Pavir.J682600, Pavir.2NG020200, Pavir.3KG021500, Pavir.9KG549600, Pavir.7NG190700, Pavir.9NG339800, Pavir.6KG119300, Pavir.J261300, Pavir.3NG169300, Pavir.6KG015400, Pavir.2KG315900, Pavir.4KG159100, Pavir.3KG219300, Pavir.7NG286000, Pavir.1KG002800,
Pavir.5NG360700, Pavir.1KG140000, Pavir.2NG375900, Pavir.1KG493900, Pavir.6KG212100, Pavir.9NG099900, Pavir.5KG628100, Pavir.7NG394500, Pavir.9KG043500, Pavir.9NG767600, Pavir.2KG350200, Pavir.J066400, Pavir.9NG491800, Pavir.J091800, Pavir.2NG286000, Pavir.6KG170000, Pavir.1NG559700, Pavir.5KG763000, Pavir.8KG132400, Pavir.9KG246600, Pavir.3KG291300, Pavir.7NG178800, Pavir.2NG168500, Pavir.6KG104800, Pavir.4NG050400,
Pavir.3KG513800, Pavir.9NG382300, Pavir.8KG060700, Pavir.6NG062100, Pavir.6NG059300, Pavir.4NG036100, Pavir.5NG164100, Pavir.6KG374800, Pavir.9KG089800, Pavir.9NG763200, Pavir.J043700, Pavir.3KG421600, Pavir.1NG461300, Pavir.1KG353100, Pavir.8NG137200, Pavir.5NG520800, Pavir.8KG152400, Pavir.3NG287800, Pavir.J469500, Pavir.1KG513900, Pavir.9KG067100, Pavir.7KG150900, Pavir.1NG350200, Pavir.9NG468200, Pavir.7KG353200,
Pavir.7KG044300, Pavir.9NG222200, Pavir.9NG151500, Pavir.6NG326800, Pavir.2NG625600, Pavir.3NG025900, Pavir.5KG385900, Pavir.8KG046100, Pavir.5KG014000, Pavir.9NG462200, Pavir.6NG142600, Pavir.9KG151300, Pavir.5KG264400, Pavir.2KG125700, Pavir.3NG112400, Pavir.8KG016600, Pavir.J054600, Pavir.3NG317000, Pavir.J302000, Pavir.2NG588400, Pavir.1NG370000, Pavir.4NG043700, Pavir.6KG139000, Pavir.2NG495400, Pavir.1KG395800,
Pavir.5KG210600, Pavir.8NG051300, Pavir.J639400, Pavir.5NG005500, Pavir.3NG139200, Pavir.9NG835300, Pavir.5NG059300, Pavir.3KG442100, Pavir.2KG180500, Pavir.9NG114200, Pavir.2KG108200, Pavir.3KG136200, Pavir.9NG654500, Pavir.7NG250700, Pavir.1NG351600, Pavir.5KG508800, Pavir.3KG179200, Pavir.J762000, Pavir.9NG004900, Pavir.6KG212000, Pavir.7KG046300, Pavir.9NG195600, Pavir.1NG139600, Pavir.9KG013400, Pavir.1NG100000,
Pavir.4KG139900, Pavir.J654700, Pavir.J385500, Pavir.5NG213900, Pavir.4KG019500, Pavir.3KG080200, Pavir.1KG546800, Pavir.2KG124200, Pavir.2NG326500, Pavir.2NG451200, Pavir.9KG365600, Pavir.7NG243300, Pavir.8KG060000, Pavir.5NG622100, Pavir.2KG262000, Pavir.1KG398400, Pavir.1KG459100, Pavir.2KG098600, Pavir.9KG189400, Pavir.5KG416000, Pavir.6KG043300, Pavir.J527800, Pavir.2KG055400, Pavir.9NG024500, Pavir.2NG208800,
Pavir.3KG336100, Pavir.2NG413700, Pavir.9KG114000, Pavir.3KG392300, Pavir.6NG041000, Pavir.1KG233500, Pavir.8KG017500, Pavir.2KG524900, Pavir.1KG182200, Pavir.5NG601400, Pavir.1NG307800, Pavir.J701900, Pavir.1KG320000, Pavir.6NG137600, Pavir.2NG269900, Pavir.2NG269500, Pavir.5NG229000, Pavir.4KG083800, Pavir.9NG683400, Pavir.1KG135900, Pavir.9NG241300, Pavir.3KG091100, Pavir.6NG222100, Pavir.5NG303200, Pavir.3KG033000,
Pavir.J426800, Pavir.1KG373900, Pavir.5NG627000, Pavir.5NG519000, Pavir.3NG200900, Pavir.9NG586300, Pavir.8KG083400, Pavir.8KG156600, Pavir.5KG375300, Pavir.9NG745200, Pavir.2NG074400, Pavir.7NG417600, Pavir.5NG592700, Pavir.4NG326100, Pavir.1NG034800, Pavir.6KG376200, Pavir.2KG020400, Pavir.1KG001600, Pavir.3NG054800, Pavir.5KG525700, Pavir.7KG264900, Pavir.5KG600100, Pavir.8NG173100, Pavir.3KG307900, Pavir.6KG318300,
Pavir.6NG106400, Pavir.3KG419300, Pavir.4KG186800, Pavir.6KG035400, Pavir.8KG307300, Pavir.3NG035100, Pavir.8NG183100, Pavir.9NG165800, Pavir.7NG225200, Pavir.5NG341600, Pavir.8KG386900, Pavir.2KG443000, Pavir.3KG111100, Pavir.9NG196300, Pavir.8KG246300, Pavir.5NG488500, Pavir.6NG334400, Pavir.4NG206200, Pavir.7KG007500, Pavir.5KG147100, Pavir.8KG254900, Pavir.9KG467400, Pavir.8KG261700, Pavir.5KG155100, Pavir.J326200,
Pavir.J079600, Pavir.5KG324100, Pavir.7NG324500, Pavir.4NG287200, Pavir.4NG167400, Pavir.6KG102100, Pavir.1NG518300, Pavir.3KG382700, Pavir.8NG115800, Pavir.3KG009800, Pavir.8NG203300, Pavir.9KG473400, Pavir.3KG310800, Pavir.3NG169800, Pavir.J067900, Pavir.2NG182500, Pavir.9KG107900, Pavir.5KG349500, Pavir.9NG657300, Pavir.7KG357000, Pavir.1KG344800, Pavir.2NG488300, Pavir.6NG132500, Pavir.1KG540200, Pavir.6KG306600,
Pavir.3NG278900, Pavir.4KG305400, Pavir.2NG182600, Pavir.7NG251100, Pavir.5KG493000, Pavir.J642500, Pavir.9NG363900, Pavir.5KG323100, Pavir.2KG153300, Pavir.8KG396300, Pavir.7NG003500, Pavir.3KG015100, Pavir.9NG805500, Pavir.9NG042600, Pavir.J323500, Pavir.2NG482500, Pavir.J603400, Pavir.8NG319900, Pavir.4NG057600, Pavir.9NG583400, Pavir.3KG375700, Pavir.4NG152500, Pavir.4KG004100, Pavir.J360100, Pavir.J766300,
Pavir.9NG059900, Pavir.9NG102500, Pavir.7NG243700, Pavir.2NG437000, Pavir.9NG224600, Pavir.1NG246000, Pavir.8NG092600, Pavir.7NG175700, Pavir.4KG096500, Pavir.2KG486400, Pavir.4NG192100, Pavir.9NG332000, Pavir.9KG642400, Pavir.1NG072600, Pavir.7NG295900, Pavir.1NG007200, Pavir.2NG008300, Pavir.8KG392400, Pavir.4NG323300, Pavir.6KG126200, Pavir.9NG289800, Pavir.2KG535200, Pavir.9KG592400, Pavir.2KG008600, Pavir.1KG242300,
Pavir.5KG544400, Pavir.6KG041900, Pavir.9KG584500, Pavir.9NG170900, Pavir.3KG429700, Pavir.3KG021300, Pavir.5NG244900, Pavir.1NG017200, Pavir.5KG433200, Pavir.2KG363800, Pavir.5NG416900, Pavir.2NG498100, Pavir.4KG319800, Pavir.3NG263900, Pavir.2KG358800, Pavir.9NG738800, Pavir.9KG393400, Pavir.J317300, Pavir.9KG458400, Pavir.1NG045100, Pavir.8NG316500, Pavir.5NG588600, Pavir.7KG244400, Pavir.3NG130300, Pavir.2NG544600,
Pavir.8NG099600, Pavir.1KG441600, Pavir.2KG299500, Pavir.7NG378000, Pavir.2NG420600, Pavir.5KG526500, Pavir.2NG579100, Pavir.1NG261600, Pavir.2NG494200, Pavir.3KG537000, Pavir.9NG826900, Pavir.6KG297400, Pavir.4NG215500, Pavir.J452000, Pavir.1KG220500, Pavir.5NG275400, Pavir.J604100, Pavir.5KG309900, Pavir.9NG435800, Pavir.5NG146100, Pavir.4NG166000, Pavir.5NG516800, Pavir.3NG256900, Pavir.2NG556200, Pavir.4KG104200,
Pavir.J262500, Pavir.2KG239100, Pavir.7NG201500, Pavir.1KG120000, Pavir.5KG656100, Pavir.J198900, Pavir.8NG230300, Pavir.4NG195000, Pavir.3KG279000, Pavir.3KG060300, Pavir.9KG193500, Pavir.2NG571300, Pavir.1KG438600, Pavir.4KG077500, Pavir.6KG402700, Pavir.6NG047500, Pavir.6KG052900, Pavir.5NG493000, Pavir.4KG254000, Pavir.1KG520100, Pavir.2NG387400, Pavir.1KG000800, Pavir.7KG003000, Pavir.2KG263400, Pavir.9KG205700,
Pavir.J516200, Pavir.9NG108000, Pavir.2NG100800, Pavir.J366600, Pavir.8KG197000, Pavir.4NG320000, Pavir.1NG521000, Pavir.7KG094300, Pavir.9NG740200, Pavir.5KG342100, Pavir.2KG192400, Pavir.5NG344000, Pavir.8KG160200, Pavir.6KG326700, Pavir.3KG051100, Pavir.7KG147400, Pavir.1KG091500, Pavir.2KG413200, Pavir.1NG353100, Pavir.7NG384400, Pavir.7NG156800, Pavir.2KG341200, Pavir.2NG636500, Pavir.2KG153900, Pavir.6KG147900,
Pavir.5NG506000, Pavir.1NG110900, Pavir.8KG332600, Pavir.6KG253300, Pavir.1NG202300, Pavir.2KG441900, Pavir.3KG575200, Pavir.3KG181000, Pavir.2KG173200, Pavir.8KG213200, Pavir.5KG522100, Pavir.1KG497400, Pavir.1KG408200, Pavir.6NG154600, Pavir.1NG470600, Pavir.1NG272000, Pavir.2KG074300, Pavir.7KG077200, Pavir.6NG354100, Pavir.J346500, Pavir.1KG302500, Pavir.1KG183200, Pavir.2NG076000, Pavir.3KG494200, Pavir.8KG033300,
Pavir.9NG543800, Pavir.8NG336700, Pavir.6NG102600, Pavir.J628400, Pavir.1KG141600, Pavir.1KG048200, Pavir.8NG019400, Pavir.5NG318800, Pavir.6KG197400, Pavir.3KG453000, Pavir.5NG170500, Pavir.1KG214900, Pavir.1KG081100, Pavir.3KG367300, Pavir.6NG198800, Pavir.9KG020700, Pavir.6NG349900, Pavir.5KG746200, Pavir.1KG414900, Pavir.9KG214700, Pavir.5KG105600, Pavir.2NG346300, Pavir.7KG082400, Pavir.2NG092500, Pavir.5KG431700,
Pavir.4KG182200, Pavir.7NG332700, Pavir.9KG192300, Pavir.4NG104500, Pavir.J267600, Pavir.2KG298100, Pavir.8NG294900, Pavir.2NG387500, Pavir.4KG046200, Pavir.8NG124100, Pavir.2KG117900, Pavir.6NG150100, Pavir.2NG591400, Pavir.5KG470700, Pavir.6NG067400, Pavir.4NG245900, Pavir.3NG009600, Pavir.5NG547500, Pavir.1NG044400, Pavir.3KG514800, Pavir.9KG460400, Pavir.4KG080100, Pavir.8KG105800, Pavir.5KG020600, Pavir.3KG343300,
Pavir.9NG483200, Pavir.4NG149400, Pavir.J546600, Pavir.5KG763100, Pavir.2KG235500, Pavir.2NG352400, Pavir.4KG264200, Pavir.7NG046900, Pavir.9NG561900, Pavir.9NG420200, Pavir.4KG397100, Pavir.8KG097600, Pavir.8NG044600, Pavir.8NG201100, Pavir.J367900, Pavir.1KG041500, Pavir.1NG148600, Pavir.1KG439800, Pavir.1NG326800, Pavir.9KG138300, Pavir.J488800, Pavir.9KG233100, Pavir.1KG071900, Pavir.6KG176500, Pavir.9NG199000,
Pavir.2KG108300, Pavir.1NG353300, Pavir.6NG085600, Pavir.7KG091100, Pavir.3NG129700, Pavir.J489700, Pavir.2KG089200, Pavir.3KG547600, Pavir.7KG382200, Pavir.9NG105100, Pavir.8NG333300, Pavir.2KG020900, Pavir.1KG527700, Pavir.5KG244000, Pavir.2NG523700, Pavir.2KG009400, Pavir.5NG441800, Pavir.5NG441400, Pavir.2NG150700, Pavir.2KG361500, Pavir.9NG789200, Pavir.J089000, Pavir.1KG519500, Pavir.9NG682400, Pavir.3NG178900,
Pavir.4KG332800, Pavir.5NG283700, Pavir.9KG438300, Pavir.3KG154900, Pavir.6KG068000, Pavir.7NG438700, Pavir.9KG058600, Pavir.2NG590400, Pavir.3KG515700, Pavir.7NG049200, Pavir.J559400, Pavir.8NG220200, Pavir.9NG681100, Pavir.8KG308300, Pavir.3KG520500, Pavir.1KG305400, Pavir.3KG572900, Pavir.2NG119300, Pavir.9KG352900, Pavir.J777600, Pavir.4NG053000, Pavir.5KG410200, Pavir.5NG176300, Pavir.2KG087300, Pavir.6KG078500,
Pavir.9NG288700, Pavir.2KG513000, Pavir.3NG070800, Pavir.9NG822100, Pavir.4KG097900, Pavir.6KG053000, Pavir.9NG711000, Pavir.J645100, Pavir.9NG157800, Pavir.8NG109100, Pavir.J144600, Pavir.3NG063700, Pavir.9NG435000, Pavir.9KG047200, Pavir.6KG162100, Pavir.1NG371900, Pavir.4NG330300, Pavir.2KG429300, Pavir.1NG513600, Pavir.7NG363500, Pavir.2NG591100, Pavir.9KG416300, Pavir.2KG203400, Pavir.2NG623700, Pavir.5NG022400,
Pavir.4KG063700, Pavir.2NG265500, Pavir.5KG541500, Pavir.2KG460000, Pavir.5NG571500, Pavir.J107600, Pavir.2NG408800, Pavir.9KG566900, Pavir.7NG318800, Pavir.4KG172000, Pavir.8NG271400, Pavir.8NG116800, Pavir.4KG409100, Pavir.7NG088900, Pavir.3KG110000, Pavir.3KG178800, Pavir.7NG101000, Pavir.6NG164100, Pavir.9KG170700, Pavir.9NG452800, Pavir.2NG100400, Pavir.9NG139600, Pavir.8KG289800, Pavir.9KG109400, Pavir.9KG474300,
Pavir.1KG445900, Pavir.5NG641600, Pavir.4KG059900, Pavir.8KG034700, Pavir.7NG226100, Pavir.3KG517300, Pavir.1NG250900, Pavir.5NG379000, Pavir.3NG174200, Pavir.1NG397900, Pavir.2KG488300, Pavir.8KG188700, Pavir.4KG357600, Pavir.5NG425900, Pavir.2NG552800, Pavir.1NG437000, Pavir.7NG109800, Pavir.1KG185900, Pavir.6KG173700, Pavir.8KG392100, Pavir.6KG191800, Pavir.2KG559600, Pavir.9NG707300, Pavir.8KG014100, Pavir.1NG470500,
Pavir.5NG013200, Pavir.2NG169500, Pavir.9NG500000, Pavir.5NG504900, Pavir.6NG364300, Pavir.6KG049200, Pavir.5NG040300, Pavir.4NG068200, Pavir.9NG356800, Pavir.1NG014600, Pavir.7KG201300, Pavir.9NG846900, Pavir.3NG026500, Pavir.5KG114200, Pavir.J441300, Pavir.3KG522200, Pavir.J287800, Pavir.2NG499000, Pavir.7NG069100, Pavir.8KG322200, Pavir.2NG312100, Pavir.1KG177400, Pavir.7KG165400, Pavir.6NG062300, Pavir.5KG084800,
Pavir.J052700, Pavir.7KG004800, Pavir.3NG297100, Pavir.9NG596900, Pavir.7NG145100, Pavir.2KG538900, Pavir.8KG190100, Pavir.8NG251800, Pavir.4KG190700, Pavir.3KG455500, Pavir.J717700, Pavir.5NG591400, Pavir.2NG004200, Pavir.2NG587100, Pavir.3NG038100, Pavir.5KG354000, Pavir.3KG234100, Pavir.7NG159600, Pavir.2NG593000, Pavir.4KG311000, Pavir.7NG245700, Pavir.8NG207500, Pavir.5NG460900, Pavir.J522000, Pavir.5NG458800,
Pavir.6NG107000, Pavir.1NG477300, Pavir.1NG186000, Pavir.9NG505000, Pavir.5NG550100, Pavir.9NG239900, Pavir.2NG566300, Pavir.1KG557300, Pavir.9NG053700, Pavir.6KG134600, Pavir.5NG039500, Pavir.1NG495200, Pavir.6KG128100, Pavir.2KG411600, Pavir.2KG522700, Pavir.1KG003000, Pavir.3KG443800, Pavir.9NG738000, Pavir.4KG147500, Pavir.2NG109400, Pavir.8NG313400, Pavir.5NG443300, Pavir.9KG193000, Pavir.3KG256500, Pavir.9NG234700,
Pavir.9NG628700, Pavir.J589100, Pavir.J326700, Pavir.8NG329200, Pavir.1KG189700, Pavir.2KG410200, Pavir.6NG352900, Pavir.J741200, Pavir.9KG510900, Pavir.7NG111000, Pavir.9NG807100, Pavir.1KG132600, Pavir.4KG393000, Pavir.6NG144700, Pavir.2NG562100, Pavir.1NG238300, Pavir.9KG428800, Pavir.3KG329700, Pavir.7NG406200, Pavir.8KG363500, Pavir.9NG766500, Pavir.4KG220700, Pavir.9NG488400, Pavir.8NG243900, Pavir.2NG154600,
Pavir.9NG420500, Pavir.7KG097000, Pavir.4KG050400, Pavir.5KG235900, Pavir.5KG270500, Pavir.9NG826000, Pavir.1NG402400, Pavir.7KG345600, Pavir.7KG094900, Pavir.2KG138300, Pavir.9KG335800, Pavir.4NG047800, Pavir.2NG355200, Pavir.6KG238100, Pavir.1NG408700, Pavir.2KG062600, Pavir.6KG050600, Pavir.4NG326000, Pavir.3NG036000, Pavir.5KG419000, Pavir.1NG042700, Pavir.5NG001800, Pavir.5NG414600, Pavir.8NG133500, Pavir.9KG624500,
Pavir.5KG421400, Pavir.1NG532400, Pavir.2KG055000, Pavir.3KG527100, Pavir.5NG091600, Pavir.9NG449600, Pavir.5NG628100, Pavir.6NG159100, Pavir.4NG166100, Pavir.9NG687500, Pavir.9NG469700, Pavir.6NG188700, Pavir.9KG166000, Pavir.6KG325200, Pavir.5KG582500, Pavir.J026700, Pavir.7KG163400, Pavir.5KG099900, Pavir.J385800, Pavir.5KG463600, Pavir.2NG157100, Pavir.5KG084700, Pavir.6NG268000, Pavir.1KG244700, Pavir.9NG251400,
Pavir.5NG226300, Pavir.9KG077000, Pavir.5NG048800, Pavir.6KG242200, Pavir.7NG326000, Pavir.9NG494400, Pavir.3KG253700, Pavir.J278000, Pavir.2KG222200, Pavir.6KG101000, Pavir.9KG576000, Pavir.9NG203200, Pavir.5KG150800, Pavir.4NG251200, Pavir.1NG138300, Pavir.4NG094400, Pavir.9KG585300, Pavir.6KG370400, Pavir.7NG269400, Pavir.7NG215900, Pavir.8NG326200, Pavir.9KG537400, Pavir.1NG523000, Pavir.8NG118200, Pavir.7KG311500,
Pavir.1NG155500, Pavir.4NG196600, Pavir.3NG019200, Pavir.6KG206200, Pavir.9KG281400, Pavir.4NG006100, Pavir.1NG100800, Pavir.5NG527200, Pavir.J364300, Pavir.J336200, Pavir.2KG068000, Pavir.8KG009100, Pavir.1NG276500, Pavir.J274200, Pavir.5NG031800, Pavir.1NG557400, Pavir.3KG317400, Pavir.J316400, Pavir.4KG019900, Pavir.5NG368600, Pavir.9KG363500, Pavir.6NG180400, Pavir.3KG008200, Pavir.9NG641700, Pavir.8KG263400,
Pavir.9NG532300, Pavir.5NG615500, Pavir.1KG019200, Pavir.8NG250400, Pavir.7KG042200, Pavir.6NG257500, Pavir.9NG214200, Pavir.5KG399800, Pavir.8KG356900, Pavir.3KG235900, Pavir.4KG250300, Pavir.J372200, Pavir.7NG075200, Pavir.J477200, Pavir.1KG366100, Pavir.1NG051200, Pavir.5NG160200, Pavir.7NG102800, Pavir.5NG243000, Pavir.5KG005100, Pavir.1KG057600, Pavir.3KG490500, Pavir.1NG365500, Pavir.2KG273000, Pavir.9NG134800,
Pavir.3KG400900, Pavir.9KG601800, Pavir.5NG273400, Pavir.8KG155000, Pavir.2NG055000, Pavir.9NG697800, Pavir.5NG537400, Pavir.4KG156800, Pavir.9NG462700, Pavir.2NG569700, Pavir.5NG278500, Pavir.5KG699600, Pavir.6KG326600, Pavir.5NG220400, Pavir.3NG145300, Pavir.9KG527700, Pavir.3KG271700, Pavir.4KG167800, Pavir.J297700, Pavir.8KG334400, Pavir.6NG291900, Pavir.1KG104100, Pavir.1NG298600, Pavir.8KG301500, Pavir.3NG019000,
Pavir.2NG277400, Pavir.1KG156400, Pavir.3KG546800, Pavir.9KG266600, Pavir.J404900, Pavir.8NG052800, Pavir.1NG404500, Pavir.3NG293800, Pavir.7KG405900, Pavir.4NG202900, Pavir.5KG780900, Pavir.9KG171700, Pavir.5KG577700, Pavir.J187500, Pavir.9NG224800, Pavir.1NG543700, Pavir.8KG292500, Pavir.8KG180400, Pavir.2KG165000, Pavir.6KG337600, Pavir.J733800, Pavir.5NG192300, Pavir.8NG191200, Pavir.9NG430700, Pavir.9KG469300,
Pavir.5NG400300, Pavir.9KG160300, Pavir.6NG097800, Pavir.7NG437100, Pavir.5KG442900, Pavir.8KG131900, Pavir.5KG228100, Pavir.4KG185500, Pavir.4KG404700, Pavir.7NG241400, Pavir.J147400, Pavir.2KG304800, Pavir.6NG113200, Pavir.3KG120100, Pavir.1KG076600, Pavir.8KG362200, Pavir.9NG592900, Pavir.2NG643500, Pavir.5KG534500, Pavir.9KG528500, Pavir.9KG094100, Pavir.9KG462600, Pavir.2NG567800, Pavir.7KG103400, Pavir.5NG228900,
Pavir.J320400, Pavir.2NG133300, Pavir.6KG378000, Pavir.5NG526700, Pavir.3NG080300, Pavir.1NG365200, Pavir.1NG108200, Pavir.1KG395700, Pavir.7NG153600, Pavir.4KG396800, Pavir.3KG353900, Pavir.2NG048800, Pavir.3KG525200, Pavir.5NG372300, Pavir.4KG285300, Pavir.7NG036300, Pavir.9KG438900, Pavir.J573200, Pavir.4KG277600, Pavir.7KG152600, Pavir.5KG242700, Pavir.4KG383300, Pavir.9NG243000, Pavir.8NG353000, Pavir.2NG577600,
Pavir.9NG331400, Pavir.8NG105100, Pavir.9KG651800, Pavir.7NG363300, Pavir.4KG247600, Pavir.9KG345900, Pavir.1KG143800, Pavir.6KG250600, Pavir.3KG433900, Pavir.5KG324900, Pavir.5NG455000, Pavir.3NG312700, Pavir.9KG623700, Pavir.1KG247500, Pavir.2KG046500, Pavir.1NG343300, Pavir.4NG221700, Pavir.1KG456000, Pavir.7NG326600, Pavir.2KG499500, Pavir.1KG541200, Pavir.9KG245500, Pavir.1NG260400, Pavir.7KG336100, Pavir.J278300,
Pavir.6KG011500, Pavir.5KG773200, Pavir.5KG181500, Pavir.4KG184100, Pavir.5NG076200, Pavir.9NG144800, Pavir.9NG251200, Pavir.8KG106300, Pavir.1NG438800, Pavir.J766700, Pavir.1NG415000, Pavir.J060800, Pavir.9NG474400, Pavir.2KG535700, Pavir.7KG162800, Pavir.9KG118900, Pavir.2NG540700, Pavir.9KG059900, Pavir.9NG132200, Pavir.6KG339100, Pavir.1KG524900, Pavir.7KG167200, Pavir.7NG021300, Pavir.1KG337900, Pavir.8NG219900,
Pavir.2KG360800, Pavir.3KG335400, Pavir.3KG503300, Pavir.2NG413200, Pavir.9KG171100, Pavir.9NG809900, Pavir.2NG084400, Pavir.5NG107100, Pavir.4KG316900, Pavir.9NG798300, Pavir.9KG494600, Pavir.2NG263600, Pavir.8KG327600, Pavir.5KG561800, Pavir.5NG418300, Pavir.5KG249500, Pavir.5KG311800, Pavir.5KG244600
